# Purine metabolism - Arsenophonus apicola ArsBeeUS
KEGG pathway aet00230
Organism: Arsenophonus apicola ArsBeeUS (Prokaryotes > Bacteria > Enterobacteria > Arsenophonus)
The steps and any description are KEGG's general ones. This genome's genes are matched to them by orthology.
Only part of this genome's gene assignments is listed here.
Class: Metabolism > Nucleotide metabolism

[De novo purine biosynthesis, PRPP + glutamine => IMP (module M00048, complete in this genome)]
(1) 5-Phospho-alpha-D-ribose 1-diphosphate + L-Glutamine => 5-Phosphoribosylamine. 5-Phosphoribosylamine + Diphosphate + L-Glutamate <=> L-Glutamine + 5-Phospho-alpha-D-ribose 1-diphosphate + H2O (R01072, EC 2.4.2.14). Catalysed by amidophosphoribosyltransferase: purF (LDL57_04835).
(2) 5-Phosphoribosylamine => 5'-Phosphoribosylglycinamide. ATP + 5-Phosphoribosylamine + Glycine <=> ADP + Orthophosphate + 5'-Phosphoribosylglycinamide (R04144, EC 6.3.4.13). Catalysed by phosphoribosylamine---glycine ligase: purD (LDL57_14650).
(3) 5'-Phosphoribosylglycinamide => 5'-Phosphoribosyl-N-formylglycinamide. 10-Formyltetrahydrofolate + 5'-Phosphoribosylglycinamide <=> Tetrahydrofolate + 5'-Phosphoribosyl-N-formylglycinamide (R04325, EC 2.1.2.2). Catalysed by phosphoribosylglycinamide formyltransferase 1: purN (LDL57_07130).
(4) 5'-Phosphoribosyl-N-formylglycinamide => 2-(Formamido)-N1-(5'-phosphoribosyl)acetamidine. ATP + 5'-Phosphoribosyl-N-formylglycinamide + L-Glutamine + H2O <=> ADP + Orthophosphate + 2-(Formamido)-N1-(5'-phosphoribosyl)acetamidine + L-Glutamate (R04463, EC 6.3.5.3). Catalysed by phosphoribosylformylglycinamidine synthase: purL (LDL57_04375).
(5) 2-(Formamido)-N1-(5'-phosphoribosyl)acetamidine => Aminoimidazole ribotide. ATP + 2-(Formamido)-N1-(5'-phosphoribosyl)acetamidine <=> ADP + Orthophosphate + Aminoimidazole ribotide (R04208, EC 6.3.3.1). Catalysed by phosphoribosylformylglycinamidine cyclo-ligase: purM (LDL57_07135).
(6) Aminoimidazole ribotide => 5-Carboxyamino-1-(5-phospho-D-ribosyl)imidazole. ATP + Aminoimidazole ribotide + HCO3- <=> ADP + Orthophosphate + 5-Carboxyamino-1-(5-phospho-D-ribosyl)imidazole (R07404, EC 6.3.4.18). Catalysed by 5-(carboxyamino)imidazole ribonucleotide synthase: purK (LDL57_12485).
(7) 5-Carboxyamino-1-(5-phospho-D-ribosyl)imidazole <=> 1-(5-Phospho-D-ribosyl)-5-amino-4-imidazolecarboxylate (R07405, EC 5.4.99.18). Catalysed by 5-(carboxyamino)imidazole ribonucleotide mutase: purE (LDL57_12480).
(8) 1-(5-Phospho-D-ribosyl)-5-amino-4-imidazolecarboxylate <=> 1-(5'-Phosphoribosyl)-5-amino-4-(N-succinocarboxamide)-imidazole. ATP + 1-(5-Phospho-D-ribosyl)-5-amino-4-imidazolecarboxylate + L-Aspartate <=> ADP + Orthophosphate + 1-(5'-Phosphoribosyl)-5-amino-4-(N-succinocarboxamide)-imidazole (R04591, EC 6.3.2.6). Catalysed by phosphoribosylaminoimidazole-succinocarboxamide synthase: LDL57_07190.
(9) 1-(5'-Phosphoribosyl)-5-amino-4-(N-succinocarboxamide)-imidazole <=> 1-(5'-Phosphoribosyl)-5-amino-4-imidazolecarboxamide. 1-(5'-Phosphoribosyl)-5-amino-4-(N-succinocarboxamide)-imidazole <=> Fumarate + 1-(5'-Phosphoribosyl)-5-amino-4-imidazolecarboxamide (R04559, EC 4.3.2.2). Catalysed by adenylosuccinate lyase: purB (LDL57_06125).
(10) 1-(5'-Phosphoribosyl)-5-amino-4-imidazolecarboxamide => 1-(5'-Phosphoribosyl)-5-formamido-4-imidazolecarboxamide. 10-Formyltetrahydrofolate + 1-(5'-Phosphoribosyl)-5-amino-4-imidazolecarboxamide <=> Tetrahydrofolate + 1-(5'-Phosphoribosyl)-5-formamido-4-imidazolecarboxamide (R04560, EC 2.1.2.3). Catalysed by phosphoribosylaminoimidazolecarboxamide formyltransferase / IMP cyclohydrolase: purH (LDL57_14645).
(11) 1-(5'-Phosphoribosyl)-5-formamido-4-imidazolecarboxamide <=> IMP. IMP + H2O <=> 1-(5'-Phosphoribosyl)-5-formamido-4-imidazolecarboxamide (R01127, EC 3.5.4.10). Catalysed by phosphoribosylaminoimidazolecarboxamide formyltransferase / IMP cyclohydrolase: purH.

[Adenine ribonucleotide degradation, AMP => Urate (module M00958, complete in this genome)]
(1) AMP => IMP. Reaction R00181.
(2) IMP => Inosine. IMP + H2O <=> Inosine + Orthophosphate (R01126, EC 3.1.3.5). Catalysed by 5'/3'-nucleotidase: surE (LDL57_03455).
(3) From the substrate of step 1: AMP => Adenosine. AMP + H2O <=> Adenosine + Orthophosphate (R00183, EC 3.1.3.5). Catalysed by 5'/3'-nucleotidase: surE.
(4) Adenosine => Inosine. Adenosine + H2O <=> Inosine + Ammonia (R01560, EC 3.5.4.4). Catalysed by purine-nucleoside/S-methyl-5'-thioadenosine phosphorylase / adenosine deaminase: pgeF (LDL57_11025).
(5) Inosine <=> Hypoxanthine. Inosine + Orthophosphate <=> Hypoxanthine + alpha-D-Ribose 1-phosphate (R01863, EC 2.4.2.1). Catalysed by purine-nucleoside phosphorylase: deoD (LDL57_13065); purine-nucleoside/S-methyl-5'-thioadenosine phosphorylase / adenosine deaminase: pgeF.
(6) Hypoxanthine => Xanthine. Hypoxanthine + NAD+ + H2O <=> Xanthine + NADH + H+ (R01768, EC 1.17.1.4). Catalysed by xanthine dehydrogenase molybdenum-binding subunit: xdhA (LDL57_01815); xanthine dehydrogenase FAD-binding subunit: xdhB (LDL57_01810); xanthine dehydrogenase iron-sulfur-binding subunit: xdhC (LDL57_01805).
(7) Xanthine => Urate. Xanthine + NAD+ + H2O <=> Urate + NADH + H+ (R02103, EC 1.17.1.4). Catalysed by xanthine dehydrogenase molybdenum-binding subunit: xdhA; xanthine dehydrogenase FAD-binding subunit: xdhB; xanthine dehydrogenase iron-sulfur-binding subunit: xdhC.

[Guanine ribonucleotide biosynthesis, IMP => GDP,GTP (module M00050, complete in this genome)]
(1) IMP => Xanthosine 5'-phosphate. IMP + NAD+ + H2O <=> Xanthosine 5'-phosphate + NADH + H+ (R01130, EC 1.1.1.205). Catalysed by IMP dehydrogenase: guaB (LDL57_07255).
(2) Xanthosine 5'-phosphate => GMP. ATP + Xanthosine 5'-phosphate + Ammonia <=> AMP + Diphosphate + GMP (R01230, EC 6.3.5.2). Catalysed by GMP synthase (glutamine-hydrolysing): guaA (LDL57_07260). Alternatively: ATP + Xanthosine 5'-phosphate + L-Glutamine + H2O <=> AMP + Diphosphate + GMP + L-Glutamate (R01231, EC 6.3.5.2). Catalysed by GMP synthase (glutamine-hydrolysing): guaA.
(3) GMP <=> GDP. ATP + GMP <=> ADP + GDP (R00332, EC 2.7.4.8). Catalysed by guanylate kinase: gmk (LDL57_15125).
(4) GDP <=> GTP. ATP + GDP <=> ADP + GTP (R00330, EC 2.7.4.6). Catalysed by nucleoside-diphosphate kinase: ndk (LDL57_04485).

[Adenine ribonucleotide biosynthesis, IMP => ADP,ATP (module M00049, complete in this genome)]
(1) IMP => N6-(1,2-Dicarboxyethyl)-AMP. GTP + IMP + L-Aspartate <=> GDP + Orthophosphate + N6-(1,2-Dicarboxyethyl)-AMP (R01135, EC 6.3.4.4). Catalysed by adenylosuccinate synthase: LDL57_01180.
(2) N6-(1,2-Dicarboxyethyl)-AMP => AMP. N6-(1,2-Dicarboxyethyl)-AMP <=> Fumarate + AMP (R01083, EC 4.3.2.2). Catalysed by adenylosuccinate lyase: purB.
(3) AMP <=> ADP. ATP + AMP <=> 2 ADP (R00127, EC 2.7.4.3). Catalysed by adenylate kinase: adk (LDL57_12560).
(4) ADP <=> ATP. ATP + NDP <=> ADP + Nucleoside triphosphate (R00331, EC 2.7.4.6). Catalysed by nucleoside-diphosphate kinase: ndk.

[Deoxyribonucleotide biosynthesis, ADP/GDP/CDP/UDP => dATP/dGTP/dCTP/dUTP (module M00053, complete in this genome)]
(1) ADP => dADP. dADP + Thioredoxin disulfide + H2O <=> Thioredoxin + ADP (R02017, EC 1.17.4.1). Catalysed by ribonucleoside-diphosphate reductase alpha chain: nrdA (LDL57_05475), nrdE (LDL57_10925); ribonucleoside-diphosphate reductase beta chain: nrdB (LDL57_05470), nrdF (LDL57_10930).
(2) dADP <=> dATP. ATP + dADP <=> ADP + dATP (R01137, EC 2.7.4.6). Catalysed by nucleoside-diphosphate kinase: ndk.
(3) New starting compound: GDP => dGDP. dGDP + Thioredoxin disulfide + H2O <=> GDP + Thioredoxin (R02019, EC 1.17.4.1). Catalysed by ribonucleoside-diphosphate reductase alpha chain: nrdA, nrdE; ribonucleoside-diphosphate reductase beta chain: nrdB, nrdF.
(4) dGDP <=> dGTP. ATP + dGDP <=> ADP + dGTP (R01857, EC 2.7.4.6). Catalysed by nucleoside-diphosphate kinase: ndk.
(5) New starting compound: CDP => dCDP. dCDP + Thioredoxin disulfide + H2O <=> Thioredoxin + CDP (R02024, EC 1.17.4.1). Catalysed by ribonucleoside-diphosphate reductase alpha chain: nrdA, nrdE; ribonucleoside-diphosphate reductase beta chain: nrdB, nrdF.
(6) dCDP => dCTP. ATP + dCDP <=> ADP + dCTP (R02326, EC 2.7.4.6). Catalysed by nucleoside-diphosphate kinase: ndk.
(7) New starting compound: UDP => dUDP. dUDP + Thioredoxin disulfide + H2O <=> Thioredoxin + UDP (R02018, EC 1.17.4.1). Catalysed by ribonucleoside-diphosphate reductase alpha chain: nrdA, nrdE; ribonucleoside-diphosphate reductase beta chain: nrdB, nrdF.
(8) dUDP => dUTP. ATP + dUDP <=> ADP + dUTP (R02331, EC 2.7.4.6). Catalysed by nucleoside-diphosphate kinase: ndk.

[Guanine ribonucleotide degradation, GMP => Urate (module M00959, partly present)]
(1) GMP => Guanosine. GMP + H2O <=> Guanosine + Orthophosphate (R01227, EC 3.1.3.5). Catalysed by 5'/3'-nucleotidase: surE.
(2) Guanosine <=> Guanine. Guanosine + Orthophosphate <=> Guanine + alpha-D-Ribose 1-phosphate (R02147, EC 2.4.2.1). Catalysed by purine-nucleoside phosphorylase: deoD; purine-nucleoside/S-methyl-5'-thioadenosine phosphorylase / adenosine deaminase: pgeF.
(3) Guanine => Xanthine. Reaction R01676.
(4) Xanthine => Urate. Reaction R02103 (xdhA, xdhB, xdhC), as in step 7 of module M00958.

[Further reactions]
D-Ribose 5-phosphate => 5-Phospho-alpha-D-ribose 1-diphosphate. ATP + D-Ribose 5-phosphate <=> AMP + 5-Phospho-alpha-D-ribose 1-diphosphate (R01049, EC 2.7.6.1). Catalysed by ribose-phosphate pyrophosphokinase: prs (LDL57_08855).
1-(5'-Phosphoribosyl)-5-amino-4-imidazolecarboxamide <=> 5-Amino-4-imidazolecarboxyamide. 1-(5'-Phosphoribosyl)-5-amino-4-imidazolecarboxamide + Diphosphate <=> 5-Amino-4-imidazolecarboxyamide + 5-Phospho-alpha-D-ribose 1-diphosphate (R04378, EC 2.4.2.7). Catalysed by adenine phosphoribosyltransferase: apt (LDL57_12585).
AMP => Adenine. AMP + H2O <=> Adenine + D-Ribose 5-phosphate (R00182, EC 3.2.2.4). Catalysed by pyrimidine/purine-5'-nucleotide nucleosidase: ppnN (LDL57_03710).
Hypoxanthine => IMP. IMP + Diphosphate <=> Hypoxanthine + 5-Phospho-alpha-D-ribose 1-diphosphate (R01132, EC 2.4.2.8). Catalysed by hypoxanthine phosphoribosyltransferase: hpt (LDL57_03215).
Adenine <=> Deoxyadenosine. Deoxyadenosine + Orthophosphate <=> Adenine + 2-Deoxy-D-ribose 1-phosphate (R02557, EC 2.4.2.1). Catalysed by purine-nucleoside phosphorylase: deoD.
dAMP <=> dADP. ATP + dAMP <=> ADP + dADP (R01547, EC 2.7.4.3). Catalysed by adenylate kinase: adk.
dAMP <=> Deoxyadenosine. dAMP + H2O <=> Deoxyadenosine + Orthophosphate (R02088, EC 3.1.3.5, 3.1.3.89). Catalysed by 5'/3'-nucleotidase: surE; 5'-deoxynucleotidase: yfbR (LDL57_05330).
Deoxyinosine <=> Hypoxanthine. Deoxyinosine + Orthophosphate <=> Hypoxanthine + 2-Deoxy-D-ribose 1-phosphate (R02748, EC 2.4.2.1). Catalysed by purine-nucleoside phosphorylase: deoD.
AMP <=> Adenine. AMP + Diphosphate <=> Adenine + 5-Phospho-alpha-D-ribose 1-diphosphate (R00190, EC 2.4.2.7). Catalysed by adenine phosphoribosyltransferase: apt.
Inosine <=> IMP. ATP + Inosine <=> ADP + IMP (R01131, EC 2.7.1.73). Catalysed by inosine kinase: LDL57_12545.
Adenosine <=> Adenine. Adenosine + Orthophosphate <=> Adenine + alpha-D-Ribose 1-phosphate (R01561, EC 2.4.2.1). Catalysed by purine-nucleoside phosphorylase: deoD; purine-nucleoside/S-methyl-5'-thioadenosine phosphorylase / adenosine deaminase: pgeF.
Xanthine => Xanthosine 5'-phosphate. Xanthosine 5'-phosphate + Diphosphate <=> Xanthine + 5-Phospho-alpha-D-ribose 1-diphosphate (R02142, EC 2.4.2.22, 2.4.2.8). Catalysed by hypoxanthine phosphoribosyltransferase: hpt; xanthine phosphoribosyltransferase: gpt (LDL57_02505).
Xanthosine 5'-phosphate => Xanthosine. Xanthosine 5'-phosphate + H2O <=> Xanthosine + Orthophosphate (R02719, EC 3.1.3.5). Catalysed by 5'/3'-nucleotidase: surE.
Xanthosine <=> Xanthine. Xanthosine + Orthophosphate <=> Xanthine + alpha-D-Ribose 1-phosphate (R02297, EC 2.4.2.1). Catalysed by purine-nucleoside phosphorylase: deoD.
Carbamoyl phosphate => HCO3- + Ammonia. ATP + Ammonia + HCO3- <=> ADP + Carbamoyl phosphate + H2O (R00150, EC 2.7.2.2). Catalysed by carbamate kinase: arcC (LDL57_01775).
P1,P4-Bis(5'-adenosyl)tetraphosphate => ADP. P1,P4-Bis(5'-adenosyl)tetraphosphate + H2O <=> 2 ADP (R00125, EC 3.6.1.41). Catalysed by bis(5'-nucleosyl)-tetraphosphatase (symmetrical): apaH (LDL57_03900).
ATP => AMP. ATP + H2O <=> AMP + Diphosphate (R00087, EC 3.6.1.9). Catalysed by nucleoside triphosphate diphosphatase: mazG (LDL57_03135).
ATP => 3',5'-Cyclic AMP. ATP <=> 3',5'-Cyclic AMP + Diphosphate (R00089, EC 4.6.1.1). Catalysed by adenylate cyclase, class 1: LDL57_01045.
3',5'-Cyclic AMP => AMP. 3',5'-Cyclic AMP + H2O <=> AMP (R00191, EC 3.1.4.53). Catalysed by 3',5'-cyclic-AMP phosphodiesterase: LDL57_17455.
GMP <=> Guanosine. ATP + Guanosine <=> ADP + GMP (R01228, EC 2.7.1.73). Catalysed by inosine kinase: LDL57_12545.
Guanine => GMP. GMP + Diphosphate <=> Guanine + 5-Phospho-alpha-D-ribose 1-diphosphate (R01229, EC 2.4.2.22, 2.4.2.8). Catalysed by hypoxanthine phosphoribosyltransferase: hpt; xanthine phosphoribosyltransferase: gpt.
dGTP => dGMP. dGTP + H2O <=> dGMP + Diphosphate (R01855, EC 3.6.1.-). Catalysed by XTP/dITP diphosphohydrolase: rdgB (LDL57_02655).
dGMP <=> Deoxyguanosine. dGMP + H2O <=> Deoxyguanosine + Orthophosphate (R01968, EC 3.1.3.5, 3.1.3.89). Catalysed by 5'/3'-nucleotidase: surE; 5'-deoxynucleotidase: yfbR.
dGMP <=> dGDP. ATP + dGMP <=> ADP + dGDP (R02090, EC 2.7.4.8). Catalysed by guanylate kinase: gmk.
N6-Succino-2-amino-2'-deoxyadenylate => dZMP. N6-Succino-2-amino-2'-deoxyadenylate <=> dZMP + Fumarate (R12851, EC 4.3.2.2). Catalysed by adenylosuccinate lyase: purB.
dZMP => dZDP. dZMP + ATP <=> dZDP + ADP (R12852, EC 2.7.4.8). Catalysed by guanylate kinase: gmk.
dZDP => dZTP. dZDP + ATP <=> dZTP + ADP (R12853, EC 2.7.4.6). Catalysed by nucleoside-diphosphate kinase: ndk.
Deoxyguanosine <=> Guanine. Deoxyguanosine + Orthophosphate <=> Guanine + 2-Deoxy-D-ribose 1-phosphate (R01969, EC 2.4.2.1). Catalysed by purine-nucleoside phosphorylase: deoD.
dGTP => Deoxyguanosine. dGTP + H2O <=> Deoxyguanosine + Triphosphate (R01856, EC 3.1.5.1). Catalysed by dGTPase: dgt (LDL57_03150).
GTP => GMP. GTP + H2O <=> GMP + Diphosphate (R00426, EC 3.6.1.9). Catalysed by nucleoside triphosphate diphosphatase: mazG.
GTP => Guanosine 3'-diphosphate 5'-triphosphate. ATP + GTP <=> AMP + Guanosine 3'-diphosphate 5'-triphosphate (R00429, EC 2.7.6.5). Catalysed by GTP pyrophosphokinase: relA (LDL57_03140); GTP diphosphokinase / guanosine-3',5'-bis(diphosphate) 3'-diphosphatase: spoT (LDL57_15135).
Guanosine 3'-diphosphate 5'-triphosphate <=> Guanosine 3',5'-bis(diphosphate). Guanosine 3'-diphosphate 5'-triphosphate + H2O <=> Guanosine 3',5'-bis(diphosphate) + Orthophosphate (R03409, EC 3.6.1.11, 3.6.1.40). Catalysed by exopolyphosphatase / guanosine-5'-triphosphate,3'-diphosphate pyrophosphatase: gppA (LDL57_00920), ppx (LDL57_07115).
Guanosine 3',5'-bis(diphosphate) <=> GDP. Guanosine 3',5'-bis(diphosphate) + H2O <=> GDP + Diphosphate (R00336, EC 3.1.7.2). Catalysed by GTP diphosphokinase / guanosine-3',5'-bis(diphosphate) 3'-diphosphatase: spoT.
GTP => 3',5'-Cyclic GMP. GTP <=> 3',5'-Cyclic GMP + Diphosphate (R00434, EC 4.6.1.1). Catalysed by adenylate cyclase, class 1: LDL57_01045.
IDP <=> ITP. ATP + IDP <=> ADP + ITP (R00722, EC 2.7.4.6). Catalysed by nucleoside-diphosphate kinase: ndk.
ITP => IMP. ITP + H2O <=> IMP + Diphosphate (R00720, EC 3.6.1.66). Catalysed by XTP/dITP diphosphohydrolase: rdgB; nucleoside triphosphate diphosphatase: mazG.
ADP-ribose => D-Ribose 5-phosphate. ADP-ribose + H2O <=> AMP + D-Ribose 5-phosphate (R01054, EC 3.6.1.13, 3.6.1.-). Catalysed by ADP-ribose diphosphatase: nudF (LDL57_03955); ADP compounds hydrolase: nudE (LDL57_00225).
alpha-D-Ribose 1-phosphate <=> D-Ribose 5-phosphate (R01057, EC 5.4.2.2, 5.4.2.7). Catalysed by phosphoglucomutase: pgm (LDL57_10695); phosphopentomutase: deoB (LDL57_13070).
XTP => Xanthosine 5'-phosphate. XTP + H2O <=> Xanthosine 5'-phosphate + Diphosphate (R02720, EC 3.6.1.66). Catalysed by XTP/dITP diphosphohydrolase: rdgB.
dIDP <=> dITP. ATP + dIDP <=> ADP + dITP (R03530, EC 2.7.4.6). Catalysed by nucleoside-diphosphate kinase: ndk.
dITP => 2'-Deoxyinosine 5'-phosphate. dITP + H2O <=> 2'-Deoxyinosine 5'-phosphate + Diphosphate (R03531, EC 3.6.1.66). Catalysed by XTP/dITP diphosphohydrolase: rdgB.
3'-AMP => Adenosine. 3'-AMP + H2O <=> Adenosine + Orthophosphate (R01562, EC 3.1.3.6). Catalysed by 5'/3'-nucleotidase: surE.
Guanosine 3'-phosphate => Guanosine. Guanosine 3'-phosphate + H2O <=> Guanosine + Orthophosphate (R02148, EC 3.1.3.6). Catalysed by 5'/3'-nucleotidase: surE.

[Modules complete in this genome]
De novo purine biosynthesis, PRPP + glutamine => IMP (M00048)
Adenine ribonucleotide biosynthesis, IMP => ADP,ATP (M00049)
Guanine ribonucleotide biosynthesis, IMP => GDP,GTP (M00050)
Deoxyribonucleotide biosynthesis, ADP/GDP/CDP/UDP => dATP/dGTP/dCTP/dUTP (M00053)
PRPP biosynthesis, ribose-5P => PRPP (M00005)
Adenine ribonucleotide degradation, AMP => Urate (M00958)
